Organism: Blumeria hordei DH14. Proteins placed by automatic annotation (unreviewed entries).

Sub-pathway: L-cysteine from L-homocysteine and L-serine
Step 1 of 2: cystathionine beta-synthase (EC 4.2.1.22). Genes: BGHDH14_bgh01787 (N1JJX9)
  L-homocysteine + L-serine = L,L-cystathionine + H2O [RHEA:10112]

Pathway: L-cysteine biosynthesis (amino-acid biosynthesis) in Blumeria hordei DH14.
